A KEGG organism pathway
Organism: Propionibacterium acidifaciens (Prokaryotes > Bacteria > Actinomycetota > Propionibacterium)
The steps and any description are KEGG's general ones. This genome's genes are matched to them by orthology.

Reactions
- Dolichyl phosphate D-mannose + [Protein]-L-serine => (Man)1 (Ser/Thr)1. Dolichyl phosphate D-mannose + [Protein]-L-serine <=> Dolichyl phosphate + G13027 (R07620, EC 2.4.1.109). Catalysed by dolichyl-phosphate-mannose-protein mannosyltransferase: EGX94_03885.

This pathway is Mannose type O-glycan biosynthesis - Propionibacterium acidifaciens.
KEGG pathway pacd00515
Class: Metabolism > Glycan biosynthesis and metabolism

Biosynthesis of mammalian O-mannosyl glycans is initiated by the transfer of mannose from mannose-P-Dol to serine or threonine residue, followed by extensions with N-acetylglucosamine (GlcNAc) and galactose (Gal) to generate core M1, M2 and M3 glycans. Core M1 and M2 glycans can then be further attached by fucose residues, sialic acid terminals and sulfatded glucuroinc acid terminals. Core M3 glycan is involved in the synthesis of alpha-dystroglycan, a heavily glycosylated protein found in muscle and brain tissues. Core M3 glycan contains a tandem repeat of ribitol 5-phosphate (Rbo5P) and -alpha3-GlcA-beta3-Xyl- repeating structures. Defects of genes encoding core glycans and modified core M3 glycans are associated with various congenital diseases, such as muscular dystrophies caused by reduced O-mannosylation of alpha-dystroglycan in skeletal muscles.
